Betaine biosynthesis via choline pathway in Salinisphaera japonica YTM-1

Class: Amine and polyamine biosynthesis. Proteins placed by automatic annotation (unreviewed entries).

Sub-pathway: betaine aldehyde from choline (cytochrome c reductase route)
Step 1 of 1: choline dehydrogenase (EC 1.1.99.1). Genes: SAJA_11640 (A0A423PKF5)
  choline + A = betaine aldehyde + AH2 [RHEA:17433]
